Regulon: Thhalv10027405m.g targets
Species: Eutrema salsugineum
Database: PlantRegMap
Method: promoter scan with the factor's binding motif, no further support

Genes with the motif in their promoter (224):
Thhalv10029124m.g, Thhalv10026084m.g, Thhalv10027846m.g, Thhalv10023847m.g, Thhalv10000837m.g, Thhalv10029275m.g, Thhalv10023927m.g, Thhalv10017920m.g, Thhalv10024534m.g, Thhalv10008759m.g, Thhalv10027426m.g, Thhalv10022871m.g, Thhalv10004369m.g, Thhalv10009247m.g, Thhalv10017137m.g, Thhalv10012097m.g, Thhalv10014869m.g, Thhalv10012402m.g, Thhalv10028680m.g, Thhalv10021944m.g, Thhalv10019846m.g, Thhalv10027156m.g, Thhalv10015280m.g, Thhalv10008580m.g, Thhalv10028212m.g,
Thhalv10028650m.g, Thhalv10010821m.g, Thhalv10017484m.g, Thhalv10015988m.g, Thhalv10015354m.g, Thhalv10011317m.g, Thhalv10022837m.g, Thhalv10022186m.g, Thhalv10013420m.g, Thhalv10013869m.g, Thhalv10019020m.g, Thhalv10028278m.g, Thhalv10024874m.g, Thhalv10008088m.g, Thhalv10023808m.g, Thhalv10008991m.g, Thhalv10016998m.g, Thhalv10016602m.g, Thhalv10001848m.g, Thhalv10027480m.g, Thhalv10006653m.g, Thhalv10013076m.g, Thhalv10017327m.g, Thhalv10003194m.g, Thhalv10011321m.g,
Thhalv10002687m.g, Thhalv10002484m.g, Thhalv10001579m.g, Thhalv10012314m.g, Thhalv10005983m.g, Thhalv10007679m.g, Thhalv10003003m.g, Thhalv10027576m.g, Thhalv10001817m.g, Thhalv10014610m.g, Thhalv10011597m.g, Thhalv10025976m.g, Thhalv10021681m.g, Thhalv10004360m.g, Thhalv10007672m.g, Thhalv10016260m.g, Thhalv10001067m.g, Thhalv10009011m.g, Thhalv10018583m.g, Thhalv10008724m.g, Thhalv10007527m.g, Thhalv10009910m.g, Thhalv10009695m.g, Thhalv10022244m.g, Thhalv10009202m.g,
Thhalv10015521m.g, Thhalv10013937m.g, Thhalv10009930m.g, Thhalv10025345m.g, Thhalv10019622m.g, Thhalv10022428m.g, Thhalv10007829m.g, Thhalv10005034m.g, Thhalv10009731m.g, Thhalv10013295m.g, Thhalv10011143m.g, Thhalv10012222m.g, Thhalv10015529m.g, Thhalv10000288m.g, Thhalv10025934m.g, Thhalv10023916m.g, Thhalv10022151m.g, Thhalv10017582m.g, Thhalv10024093m.g, Thhalv10011083m.g, Thhalv10002073m.g, Thhalv10006525m.g, Thhalv10028721m.g, Thhalv10007788m.g, Thhalv10015414m.g,
Thhalv10021125m.g, Thhalv10002189m.g, Thhalv10029183m.g, Thhalv10003471m.g, Thhalv10017950m.g, Thhalv10002778m.g, Thhalv10029439m.g, Thhalv10023748m.g, Thhalv10013207m.g, Thhalv10009079m.g, Thhalv10018890m.g, Thhalv10016459m.g, Thhalv10003248m.g, Thhalv10013758m.g, Thhalv10027133m.g, Thhalv10011558m.g, Thhalv10002300m.g, Thhalv10009846m.g, Thhalv10002462m.g, Thhalv10011564m.g, Thhalv10020370m.g, Thhalv10029122m.g, Thhalv10020846m.g, Thhalv10010404m.g, Thhalv10017776m.g,
Thhalv10019758m.g, Thhalv10019098m.g, Thhalv10016914m.g, Thhalv10013211m.g, Thhalv10013823m.g, Thhalv10029381m.g, Thhalv10011200m.g, Thhalv10024019m.g, Thhalv10028420m.g, Thhalv10024274m.g, Thhalv10009763m.g, Thhalv10004271m.g, Thhalv10013701m.g, Thhalv10011230m.g, Thhalv10000500m.g, Thhalv10006362m.g, Thhalv10027545m.g, Thhalv10011352m.g, Thhalv10003915m.g, Thhalv10028581m.g, Thhalv10015120m.g, Thhalv10024649m.g, Thhalv10022314m.g, Thhalv10009374m.g, Thhalv10003948m.g,
Thhalv10018469m.g, Thhalv10000174m.g, Thhalv10026552m.g, Thhalv10005638m.g, Thhalv10001413m.g, Thhalv10011333m.g, Thhalv10028653m.g, Thhalv10007253m.g, Thhalv10003146m.g, Thhalv10006144m.g, Thhalv10013115m.g, Thhalv10000838m.g, Thhalv10029056m.g, Thhalv10011610m.g, Thhalv10023140m.g, Thhalv10005757m.g, Thhalv10001554m.g, Thhalv10020523m.g, Thhalv10021913m.g, Thhalv10020407m.g, Thhalv10009759m.g, Thhalv10021852m.g, Thhalv10010762m.g, Thhalv10008761m.g, Thhalv10023171m.g,
Thhalv10009902m.g, Thhalv10002858m.g, Thhalv10022018m.g, Thhalv10009426m.g, Thhalv10009286m.g, Thhalv10013687m.g, Thhalv10007616m.g, Thhalv10014185m.g, Thhalv10022268m.g, Thhalv10028444m.g, Thhalv10023416m.g, Thhalv10008690m.g, Thhalv10025310m.g, Thhalv10014108m.g, Thhalv10026167m.g, Thhalv10012491m.g, Thhalv10007949m.g, Thhalv10010905m.g, Thhalv10017854m.g, Thhalv10024084m.g, Thhalv10026764m.g, Thhalv10006479m.g, Thhalv10017395m.g, Thhalv10010304m.g, Thhalv10002926m.g,
Thhalv10000568m.g, Thhalv10019000m.g, Thhalv10026019m.g, Thhalv10026428m.g, Thhalv10023799m.g, Thhalv10011854m.g, Thhalv10006909m.g, Thhalv10017514m.g, Thhalv10007501m.g, Thhalv10003290m.g, Thhalv10026152m.g, Thhalv10028272m.g, Thhalv10023646m.g, Thhalv10007946m.g, Thhalv10023973m.g, Thhalv10008472m.g, Thhalv10006320m.g, Thhalv10026762m.g, Thhalv10026280m.g, Thhalv10013513m.g, Thhalv10016107m.g, Thhalv10008700m.g, Thhalv10003038m.g, Thhalv10019497m.g
